A KEGG organism pathway
Organism: Stereum hirsutum (Eukaryotes > Fungi > Basidiomycetes > Agaricomycetes)
Derived from the reference map by orthology, which does not show that the pathway is active here.

## Reactions
  Succinate + Quinone => Fumarate + Hydroquinone. Quinone + Succinate <=> Hydroquinone + Fumarate (R02164, EC 1.3.5.1). Catalysed by succinate dehydrogenase (ubiquinone) flavoprotein subunit: STEHIDRAFT_93217; succinate dehydrogenase (ubiquinone) iron-sulfur subunit: STEHIDRAFT_123376; succinate dehydrogenase (ubiquinone) cytochrome b560 subunit: STEHIDRAFT_144312; succinate dehydrogenase (ubiquinone) membrane anchor subunit: STEHIDRAFT_60709.
  Ubiquinone + NADH + H+ => Ubiquinol + NAD+. Ubiquinone + NADH + H+ + 4 H+ <=> Ubiquinol + NAD+ + 4 H+ (R11945, EC 7.1.1.2). Catalysed by NADH dehydrogenase (ubiquinone) Fe-S protein 1: STEHIDRAFT_110434; NADH dehydrogenase (ubiquinone) Fe-S protein 2: STEHIDRAFT_89393; NADH dehydrogenase (ubiquinone) Fe-S protein 3: STEHIDRAFT_117775; NADH dehydrogenase (ubiquinone) Fe-S protein 7: STEHIDRAFT_133685; NADH dehydrogenase (ubiquinone) Fe-S protein 8: STEHIDRAFT_122646; NADH dehydrogenase (ubiquinone) flavoprotein 1: STEHIDRAFT_167184; NADH dehydrogenase (ubiquinone) flavoprotein 2: STEHIDRAFT_166582.
  Ubiquinone + Succinate <=> Ubiquinol + Fumarate (R13223, EC 1.3.5.1). Catalysed by succinate dehydrogenase (ubiquinone) flavoprotein subunit: STEHIDRAFT_93217; succinate dehydrogenase (ubiquinone) iron-sulfur subunit: STEHIDRAFT_123376.

## Other genes on the map
  STEHIDRAFT_66446: hypothetical protein [K03937]
  STEHIDRAFT_154797: hypothetical protein [K03938]
  STEHIDRAFT_123920: hypothetical protein [K03939]
  STEHIDRAFT_123555: NADH dehydrogenase alpha subcomplex subunit 2 [K03946]
  STEHIDRAFT_167618: hypothetical protein [K03948]
  STEHIDRAFT_136329: hypothetical protein [K03949]
  STEHIDRAFT_148497: hypothetical protein [K03950]
  STEHIDRAFT_77755: NADH dehydrogenase alpha subcomplex subunit 8 [K03952]
  STEHIDRAFT_168842: NADH dehydrogenase [K03953]
  STEHIDRAFT_89829: acyl carrier protein [K03955]
  STEHIDRAFT_60073: NDUFA12-domain-containing protein [K11352]
  STEHIDRAFT_140262: hypothetical protein [K11353]
  STEHIDRAFT_125571: hypothetical protein [K03959]
  STEHIDRAFT_122352: hypothetical protein [K03963]
  STEHIDRAFT_44554: hypothetical protein [K03964]
  STEHIDRAFT_109771: hypothetical protein [K03965]
  STEHIDRAFT_145437: mitochondrial NADH dehydrogenase [K03885; EC 1.6.5.9]
  STEHIDRAFT_82880: FAD/NAD-P-binding domain-containing protein [K03885; EC 1.6.5.9]
  STEHIDRAFT_96571: FAD/NAD-P-binding domain-containing protein [K03885; EC 1.6.5.9]
  STEHIDRAFT_63281: ubiquinol-cytochrome c reductase iron-sulfur subunit [K00411; EC 7.1.1.8]
  STEHIDRAFT_126034: hypothetical protein [K00413]
  STEHIDRAFT_121207: LuxS/MPP-like metallohydrolase [K00415]
  STEHIDRAFT_126593: Non-heme protein of cytochrome bc1 complex [K00416]
  STEHIDRAFT_52361: cytochrome bd ubiquinol oxidase subunit [K00417]
  STEHIDRAFT_130709: hypothetical protein [K00418]
  STEHIDRAFT_155556: hypothetical protein [K00419]
  STEHIDRAFT_90729: protoheme IX farnesyltransferase [K02257; EC 2.5.1.141]
  STEHIDRAFT_118780: cytochrome c oxidase subunit IV [K02263]
  STEHIDRAFT_71985: COX5A-domain-containing protein [K02264]
  STEHIDRAFT_127958: COX5B-domain-containing protein [K02265]
  STEHIDRAFT_117600: X15341 cytochrome

This pathway is Oxidative phosphorylation - Stereum hirsutum.
KEGG pathway shs00190
Class: Metabolism > Energy metabolism

## Modules complete in this genome
  NADH dehydrogenase (ubiquinone) Fe-S protein/flavoprotein complex, mitochondria (M00143)
  Succinate dehydrogenase (ubiquinone) (M00148)
